RNA polymerase - Ceratosolen solmsi marchali (fig wasp)
KEGG pathway csol03020
Organism: Ceratosolen solmsi marchali (fig wasp) (Eukaryotes > Animals > Insects > Hymenoptera)
Genes are placed on KEGG's reference pathway by orthology. The organism may not use every step.
Class: Genetic Information Processing > Transcription

[Genes]
  RpII140 (105361563): DNA-directed RNA polymerase II subunit RPB2-like isoform X1 [K03010; EC 2.7.7.6]
  105361085: DNA-directed RNA polymerase II subunit RPB2 [K03010; EC 2.7.7.6]
  RpII215 (105363368): DNA-directed RNA polymerase II subunit RPB1 [K03006; EC 2.7.7.6]
  RpII33 (105362786): DNA-directed RNA polymerase II subunit RPB3 [K03011]
  Rpb11 (105364388): DNA-directed RNA polymerase II subunit RPB11 [K03008]
  105360682: DNA-directed RNA polymerase II 16 kDa polypeptide [K03012]
  Rpb7 (105368322): DNA-directed RNA polymerase II subunit RPB7 [K03015]
  RpII15 (105363263): DNA-directed RNA polymerase II subunit RPB9 [K03017]
  Polr2M (105359277): uncharacterized protein LOC105359277 [K21987]
  RpIII128 (105362860): DNA-directed RNA polymerase III subunit RPC2 [K03021; EC 2.7.7.6]
  105365510: DNA-directed RNA polymerase III subunit RPC1 [K03018; EC 2.7.7.6]
  l(2)37Cg (105364895): probable DNA-directed RNA polymerases I and III subunit RPAC2 [K03020]
  Polr1C (105362820): DNA-directed RNA polymerases I and III subunit RPAC1 [K03027]
  Polr3C (105363395): DNA-directed RNA polymerase III subunit RPC3 [K03023]
  RpIIIC53 (105364837): DNA-directed RNA polymerase III subunit RPC4 [K03026]
  Polr3E (105362391): DNA-directed RNA polymerase III subunit RPC5 [K14721]
  Polr3F (105367359): probable DNA-directed RNA polymerase III subunit RPC6 [K03025]
  Polr3G (105366430): DNA-directed RNA polymerase III subunit RPC7-like [K03024]
  Polr3H (105366350): DNA-directed RNA polymerase III subunit RPC8 [K03022]
  crcp (105368927): DNA-directed RNA polymerase III subunit RPC9 [K25304]
  Polr3K (105361049): DNA-directed RNA polymerase III subunit RPC10 [K03019]
  RpI135 (105363904): DNA-directed RNA polymerase I subunit RPA2 [K03002; EC 2.7.7.6]
  RpI1 (105359679): DNA-directed RNA polymerase I subunit RPA1 [K02999; EC 2.7.7.6]
  RpI12 (105359878): DNA-directed RNA polymerase I subunit RPA12 [K03000]
  Polr1F (105360406): DNA-directed RNA polymerase I subunit RPA43 [K03004]
  105364835: uncharacterized protein LOC105364835 [K03005]
  Rpb5 (105362100): DNA-directed RNA polymerases I, II, and III subunit RPABC1 [K03013]
  RpII18 (105360755): DNA-directed RNA polymerases I, II, and III subunit RPABC2 [K03014]
  Rpb8 (105367095): DNA-directed RNA polymerases I, II, and III subunit RPABC3 [K03016]
  Rpb12 (105368164): DNA-directed RNA polymerases I, II, and III subunit RPABC4 [K03009]
  Rpb10 (105365024): DNA-directed RNA polymerases I, II, and III subunit RPABC5 [K03007]
